EMBL GEMs Intrasporangium oryzae NRRL B 24470: Alanine and Aspartate Metabolism
Organism: Intrasporangium oryzae NRRL B 24470
9 reactions and 12 genes.
The model file names no subsystems; reactions are grouped by the subsystem or pathway that their identifiers have in BiGG, VMH, KEGG or MetaCyc, so a group may be only a fragment of its pathway.

1. Alanine racemase (ALAR), EC 5.1.1.1
   L-Alanine <-> D-Alanine  (cytosol)
   Genes: WP_051511191.1

2. D-Amino acid dehydrogenase (DAAD), EC 1.4.99.1
   D-Alanine + FAD + H2O -> FADH2 + Ammonium + Pyruvate  (cytosol)
   Genes: WP_034807219.1

3. L-alanine transaminase (ALATA_L), EC 2.6.1.2
   2-Oxoglutarate + L-Alanine <-> L-Glutamate + Pyruvate  (cytosol)
   Genes: WP_034800928.1 or WP_034806324.1 or WP_034806922.1 or WP_034807081.1

4. Aspartate transaminase (ASPTA), EC 2.6.1.1
   2-Oxoglutarate + L-Aspartate <-> L-Glutamate + Oxaloacetate  (cytosol)
   Genes: WP_034800928.1 or WP_034806324.1 or WP_034806922.1 or WP_034807963.1 or WP_084328024.1

5. L-asparaginase (ASNNpp), EC 3.5.1.38
   L-Asparagine + H2O -> L-Aspartate + Ammonium  (periplasm)
   Genes: WP_034807846.1

6. L-asparaginase (ASNN), EC 3.5.1.38
   L-Asparagine + H2O -> L-Aspartate + Ammonium  (cytosol)
   Genes: WP_034807846.1

7. Asparagine synthase (glutamine-hydrolysing) (ASNS1), EC 6.3.5.4
   L-Aspartate + ATP + L-Glutamine + H2O -> AMP + L-Asparagine + L-Glutamate + H+ + Diphosphate  (cytosol)
   Genes: WP_034809351.1

8. L-aspartate oxidase (ASPO1), EC 1.4.3.2
   L-Aspartate + H2O + O2 -> Hydrogen peroxide + Ammonium + Oxaloacetate  (cytosol)
   Genes: WP_051509707.1

9. L-aspartase (ASPT), EC 4.3.1.1
   L-Aspartate -> Fumarate + Ammonium  (cytosol)
   Genes: WP_084328285.1